Organism: Methanothermobacter defluvii. Proteins placed by automatic annotation (unreviewed entries).

Sub-pathway: UDP from UMP (UMPK route)
Step 1 of 1: UMP kinase (EC 2.7.4.22). Genes: pyrH (C7452_0505, A0A371ND98)
  UMP + ATP = UDP + ADP [RHEA:24400]

Sub-pathway: CTP from UDP
Step 2 of 2: CTP synthase (glutamine hydrolyzing) (EC 6.3.4.2). Genes: pyrG (C7452_0938, A0A371NEI0)
  UTP + L-glutamine + ATP + H2O = CTP + L-glutamate + ADP + phosphate + 2 H(+) [RHEA:26426]
  L-glutamine + H2O = L-glutamate + NH4(+) [RHEA:15889]
  UTP + NH4(+) + ATP = CTP + ADP + phosphate + 2 H(+) [RHEA:16597]

Pathway: CTP biosynthesis via de novo pathway (pyrimidine metabolism) in Methanothermobacter defluvii.
